Folate biosynthesis - Pseudomonas citronellolis
KEGG pathway pcq00790
Organism: Pseudomonas citronellolis (Prokaryotes > Bacteria > other Gammaproteobacteria > Pseudomonas)
Derived from the reference map by orthology, which does not show that the pathway is active here.
Class: Metabolism > Metabolism of cofactors and vitamins

PreQ1 biosynthesis, GTP => 7-Aminomethyl-7-deazaguanine (module M00988, complete in this genome):
(1) GTP => Formamidopyrimidine nucleoside triphosphate. GTP + H2O <=> Formamidopyrimidine nucleoside triphosphate (R00428, EC 3.5.4.16). Catalysed by GTP cyclohydrolase IA: folE_1 (PcP3B5_39850), folE_2 (PcP3B5_51130); GTP cyclohydrolase IB: folE2 (PcP3B5_01050).
(2) Formamidopyrimidine nucleoside triphosphate => 2,5-Diaminopyrimidine nucleoside triphosphate. Formamidopyrimidine nucleoside triphosphate + H2O <=> 2,5-Diaminopyrimidine nucleoside triphosphate + Formate (R05046, EC 3.5.4.16). Catalysed by GTP cyclohydrolase IA: folE_1, folE_2; GTP cyclohydrolase IB: folE2.
(3) 2,5-Diaminopyrimidine nucleoside triphosphate <=> 2,5-Diamino-6-(5'-triphosphoryl-3',4'-trihydroxy-2'-oxopentyl)-amino-4-oxopyrimidine (R05048, EC 3.5.4.16). Catalysed by GTP cyclohydrolase IA: folE_1, folE_2; GTP cyclohydrolase IB: folE2.
(4) 2,5-Diamino-6-(5'-triphosphoryl-3',4'-trihydroxy-2'-oxopentyl)-amino-4-oxopyrimidine => 7,8-Dihydroneopterin 3'-triphosphate. 7,8-Dihydroneopterin 3'-triphosphate + H2O <=> 2,5-Diamino-6-(5'-triphosphoryl-3',4'-trihydroxy-2'-oxopentyl)-amino-4-oxopyrimidine (R04639, EC 3.5.4.16). Catalysed by GTP cyclohydrolase IA: folE_1, folE_2; GTP cyclohydrolase IB: folE2.
(5) 7,8-Dihydroneopterin 3'-triphosphate => 6-Carboxy-5,6,7,8-tetrahydropterin. 7,8-Dihydroneopterin 3'-triphosphate + H2O <=> 6-Carboxy-5,6,7,8-tetrahydropterin + Acetaldehyde + Triphosphate (R09959, EC 4.1.2.50). Catalysed by 6-pyruvoyltetrahydropterin/6-carboxytetrahydropterin synthase: queD (PcP3B5_39560).
(6) 6-Carboxy-5,6,7,8-tetrahydropterin => 7-Carboxy-7-carbaguanine. 6-Carboxy-5,6,7,8-tetrahydropterin <=> 7-Carboxy-7-carbaguanine + Ammonia (R10002, EC 4.3.99.3). Catalysed by 7-carboxy-7-deazaguanine synthase: queE (PcP3B5_17300).
(7) 7-Carboxy-7-carbaguanine => 7-Cyano-7-carbaguanine. 2 ATP + Ammonia + 7-Carboxy-7-carbaguanine <=> 2 AMP + 2 Diphosphate + 7-Cyano-7-carbaguanine (R09978, EC 6.3.4.20). Catalysed by 7-cyano-7-deazaguanine synthase: queC_1 (PcP3B5_17310).
(8) 7-Cyano-7-carbaguanine => 7-Aminomethyl-7-carbaguanine. 7-Aminomethyl-7-carbaguanine + 2 NADP+ <=> 7-Cyano-7-carbaguanine + 2 NADPH + 2 H+ (R07605, EC 1.7.1.13). Catalysed by 7-cyano-7-deazaguanine reductase: queF (PcP3B5_22280).

Molybdenum cofactor biosynthesis, GTP => molybdenum cofactor (module M00880, complete in this genome):
(1) GTP => (8S)-3',8-Cyclo-7,8-dihydroguanosine 5'-triphosphate. GTP + S-Adenosyl-L-methionine + Reduced acceptor <=> (8S)-3',8-Cyclo-7,8-dihydroguanosine 5'-triphosphate + 5'-Deoxyadenosine + L-Methionine + Acceptor (R09394, EC 4.1.99.22). Catalysed by GTP 3',8-cyclase: moaA_1 (PcP3B5_19770), moaA_2 (PcP3B5_31860), moaA_4 (PcP3B5_41610), moaA_5 (PcP3B5_50470).
(2) (8S)-3',8-Cyclo-7,8-dihydroguanosine 5'-triphosphate => Precursor Z. (8S)-3',8-Cyclo-7,8-dihydroguanosine 5'-triphosphate + H2O <=> Precursor Z + Diphosphate (R11372, EC 4.6.1.17). Catalysed by cyclic pyranopterin monophosphate synthase: moaC_1 (PcP3B5_31970), moaC_2 (PcP3B5_50650).
(3) Precursor Z => Molybdopterin. Precursor Z + 2 Thiocarboxy-[sulfur-carrier protein] <=> Molybdopterin + 2 Sulfur-carrier protein (R09395, EC 2.8.1.12). Catalysed by molybdopterin synthase catalytic subunit: moaE_1 (PcP3B5_31990), moaE_2 (PcP3B5_50630).
(4) Molybdopterin => Adenylated molybdopterin. ATP + Molybdopterin <=> Diphosphate + Adenylated molybdopterin (R09726, EC 2.7.7.75). Catalysed by molybdopterin adenylyltransferase: moaB_1 (PcP3B5_18980), moaB_2 (PcP3B5_31940), moaB_3 (PcP3B5_34220), moaB_4 (PcP3B5_50620).
(5) Adenylated molybdopterin => Molybdoenzyme molybdenum cofactor. Adenylated molybdopterin + Molybdate <=> Molybdoenzyme molybdenum cofactor + AMP + H2O (R09735, EC 2.10.1.1). Catalysed by molybdopterin molybdotransferase: moeA_1 (PcP3B5_18990), moeA_2 (PcP3B5_31930), moeA_3 (PcP3B5_50610).

Tetrahydrofolate biosynthesis, GTP => THF (module M00126, partly present):
(1) GTP => Formamidopyrimidine nucleoside triphosphate. Reaction R00428 (folE_1, folE_2, folE2), as in step 1 of module M00988.
(2) Formamidopyrimidine nucleoside triphosphate => 2,5-Diaminopyrimidine nucleoside triphosphate. Reaction R05046 (folE_1, folE_2, folE2), as in step 2 of module M00988.
(3) 2,5-Diaminopyrimidine nucleoside triphosphate => 2,5-Diamino-6-(5'-triphosphoryl-3',4'-trihydroxy-2'-oxopentyl)-amino-4-oxopyrimidine. Reaction R05048 (folE_1, folE_2, folE2), as in step 3 of module M00988.
(4) 2,5-Diamino-6-(5'-triphosphoryl-3',4'-trihydroxy-2'-oxopentyl)-amino-4-oxopyrimidine => 7,8-Dihydroneopterin 3'-triphosphate. Reaction R04639 (folE_1, folE_2, folE2), as in step 4 of module M00988.
(5) 7,8-Dihydroneopterin 3'-triphosphate => Dihydroneopterin phosphate. Reaction R04638. No gene is listed for this step.
(6) Dihydroneopterin phosphate => 7,8-Dihydroneopterin. Reaction R04621. No gene is listed for this step.
(7) 7,8-Dihydroneopterin => 6-(Hydroxymethyl)-7,8-dihydropterin. 7,8-Dihydroneopterin <=> Glycolaldehyde + 6-(Hydroxymethyl)-7,8-dihydropterin (R03504, EC 4.1.2.25). Catalysed by 7,8-dihydroneopterin aldolase/epimerase/oxygenase: folB (PcP3B5_06620).
(8) 6-(Hydroxymethyl)-7,8-dihydropterin => 6-Hydroxymethyl-7,8-dihydropterin diphosphate. ATP + 6-(Hydroxymethyl)-7,8-dihydropterin <=> AMP + 6-Hydroxymethyl-7,8-dihydropterin diphosphate (R03503, EC 2.7.6.3). Catalysed by 2-amino-4-hydroxy-6-hydroxymethyldihydropteridine diphosphokinase: folK_1 (PcP3B5_06630), folK_2 (PcP3B5_53980).
(9) From the product of step 7: 6-(Hydroxymethyl)-7,8-dihydropterin => Dihydropteroate. 6-(Hydroxymethyl)-7,8-dihydropterin + 4-Aminobenzoate <=> Dihydropteroate + H2O (R03066, EC 2.5.1.15). Catalysed by dihydropteroate synthase: folP (PcP3B5_54250).
(10) From the product of step 8: 6-Hydroxymethyl-7,8-dihydropterin diphosphate => Dihydropteroate. 6-Hydroxymethyl-7,8-dihydropterin diphosphate + 4-Aminobenzoate <=> Diphosphate + Dihydropteroate (R03067, EC 2.5.1.15). Catalysed by dihydropteroate synthase: folP.
(11) Dihydropteroate => Dihydrofolate. ATP + Dihydropteroate + L-Glutamate <=> ADP + Orthophosphate + Dihydrofolate (R02237, EC 6.3.2.12, 6.3.2.17). Catalysed by dihydrofolate synthase / folylpolyglutamate synthase: folC (PcP3B5_17830).
(12) Dihydrofolate <=> Tetrahydrofolate. Tetrahydrofolate + NAD+ <=> Dihydrofolate + NADH + H+ (R00936, EC 1.5.1.3). Catalysed by dihydrofolate reductase: dhfrIII (PcP3B5_59330); dihydromonapterin reductase / dihydrofolate reductase: folM (PcP3B5_51120). Alternatively: Tetrahydrofolate + NADP+ <=> Dihydrofolate + NADPH + H+ (R00939, EC 1.5.1.3). Catalysed by dihydrofolate reductase: dhfrIII; dihydromonapterin reductase / dihydrofolate reductase: folM.

Further reactions:
  GTP => 2,5-Diamino-6-(5-phospho-D-ribosylamino)pyrimidin-4(3H)-one. GTP + 4 H2O <=> Formate + 2,5-Diamino-6-(5-phospho-D-ribosylamino)pyrimidin-4(3H)-one + 2 Orthophosphate (R00425, EC 3.5.4.25). Catalysed by GTP cyclohydrolase II: ribA (PcP3B5_08670); 3,4-dihydroxy 2-butanone 4-phosphate synthase / GTP cyclohydrolase II: ribBA_1 (PcP3B5_03870), ribBA_2 (PcP3B5_08610).
  7,8-Dihydroneopterin 3'-triphosphate => 6-Pyruvoyltetrahydropterin. 7,8-Dihydroneopterin 3'-triphosphate <=> 6-Pyruvoyltetrahydropterin + Triphosphate (R04286, EC 4.2.3.12). Catalysed by 6-pyruvoyltetrahydropterin/6-carboxytetrahydropterin synthase: queD.
  7,8-Dihydroneopterin 3'-triphosphate <=> 7,8-Dihydromonapterin 3'-triphosphate (R11082, EC 5.1.99.7). Catalysed by D-erythro-7,8-dihydroneopterin triphosphate epimerase: folX (PcP3B5_51140).
  7,8-Dihydroneopterin => 7,8-Dihydroxanthopterin. 7,8-Dihydroneopterin + Oxygen <=> 7,8-Dihydroxanthopterin + Formate + Glycolaldehyde (R11037, EC 1.13.11.81). Catalysed by 7,8-dihydroneopterin aldolase/epimerase/oxygenase: folB.
  7,8-Dihydroneopterin <=> 7,8-Dihydromonapterin (R11073, EC 5.1.99.8). Catalysed by 7,8-dihydroneopterin aldolase/epimerase/oxygenase: folB.
  7,8-Dihydromonapterin => 5,6,7,8-Tetrahydromonapterin. 5,6,7,8-Tetrahydromonapterin + NADP+ <=> 7,8-Dihydromonapterin + NADPH + H+ (R11019, EC 1.5.1.50). Catalysed by dihydromonapterin reductase / dihydrofolate reductase: folM.
  Dihydrofolate <=> Folate. Dihydrofolate + NAD+ <=> Folate + NADH + H+ (R02235, EC 1.5.1.3). Catalysed by dihydrofolate reductase: dhfrIII.
  Folate => Tetrahydrofolate. Tetrahydrofolate + 2 NAD+ <=> Folate + 2 NADH + 2 H+ (R00937, EC 1.5.1.3). Catalysed by dihydrofolate reductase: dhfrIII.
  Tetrahydrofolate <=> THF-L-glutamate. ATP + Tetrahydrofolate + L-Glutamate <=> ADP + Orthophosphate + THF-L-glutamate (R00942, EC 6.3.2.17). Catalysed by dihydrofolate synthase / folylpolyglutamate synthase: folC.
  Folate => Tetrahydrofolate. Tetrahydrofolate + 2 NADP+ <=> Folate + 2 NADPH + 2 H+ (R00940, EC 1.5.1.3). Catalysed by dihydrofolate reductase: dhfrIII.
  Dihydrofolate <=> Folate. Dihydrofolate + NADP+ <=> Folate + NADPH + H+ (R02236, EC 1.5.1.3). Catalysed by dihydrofolate reductase: dhfrIII.
  Tetrahydrobiopterin => 4a-Hydroxytetrahydrobiopterin. L-Phenylalanine + Tetrahydrobiopterin + Oxygen <=> L-Tyrosine + 4a-Hydroxytetrahydrobiopterin (R07211, EC 1.14.16.1). Catalysed by phenylalanine-4-hydroxylase: phhA (PcP3B5_43910).
  4a-Hydroxytetrahydrobiopterin => Dihydrobiopterin. 4a-Hydroxytetrahydrobiopterin <=> Dihydrobiopterin + H2O (R04734, EC 4.2.1.96). Catalysed by 4a-hydroxytetrahydrobiopterin dehydratase: PcP3B5_43920.
  7,8-Dihydrobiopterin => Tetrahydrobiopterin. Tetrahydrobiopterin + NADP+ <=> 7,8-Dihydrobiopterin + NADPH + H+ (R11765, EC 1.5.1.3). Catalysed by dihydrofolate reductase: dhfrIII.
  Molybdoenzyme molybdenum cofactor => Guanylyl molybdenum cofactor. Molybdoenzyme molybdenum cofactor + GTP <=> Guanylyl molybdenum cofactor + Diphosphate (R11581, EC 2.7.7.77). Catalysed by molybdenum cofactor guanylyltransferase: mobA_1 (PcP3B5_18970), mobA_2 (PcP3B5_31950).
  Molybdoenzyme molybdenum cofactor => Cytidylyl molybdenum cofactor. Molybdoenzyme molybdenum cofactor + CTP <=> Cytidylyl molybdenum cofactor + Diphosphate (R11582, EC 2.7.7.76). Catalysed by molybdenum cofactor cytidylyltransferase: pucB (PcP3B5_55010).
  Chorismate => 4-Amino-4-deoxychorismate. Chorismate + L-Glutamine <=> 4-Amino-4-deoxychorismate + L-Glutamate (R01716, EC 2.6.1.85). Catalysed by para-aminobenzoate synthetase component I: pabB (PcP3B5_39450).
  4-Amino-4-deoxychorismate => 4-Aminobenzoate. 4-Amino-4-deoxychorismate <=> 4-Aminobenzoate + Pyruvate (R05553, EC 4.1.3.38). Catalysed by 4-amino-4-deoxychorismate lyase: pabC (PcP3B5_19680).
  THF-polyglutamate <=> THF-polyglutamate. ATP + THF-polyglutamate(n) + L-Glutamate <=> ADP + Orthophosphate + THF-polyglutamate(n+1) (R04241, EC 6.3.2.17). Catalysed by dihydrofolate synthase / folylpolyglutamate synthase: folC.

Modules complete in this genome:
  Molybdenum cofactor biosynthesis, GTP => molybdenum cofactor (M00880)
  PreQ1 biosynthesis, GTP => 7-Aminomethyl-7-deazaguanine (M00988)
